One subsystem of Lactobacillus sp. strain OTU4228 (Tjmoutinho/Lactobacillus), a genome-scale metabolic model of Lactobacillus sp.: 4 reactions and 4 genes.
The model file names no subsystems; reactions are grouped by the subsystem or pathway that their identifiers have in BiGG, VMH, KEGG or MetaCyc, so a group may be only a fragment of its pathway.

- H+ + L-Tyrosine => CO2 + Tyramine in the cytosol. L-tyrosine carboxy-lyase (tyramine-forming) (EC 4.1.1.25, 4.1.1.28), encoded by 1591_._6_._peg_._1036.
- H+ + L-Dopa <=> CO2 + Dopamine in the cytosol. 3,4-Dihydroxy-L-phenylalanine carboxy-lyase (EC 4.1.1.25, 4.1.1.28), encoded by 1591_._6_._peg_._1036.
- O2 + 2 p-hydroxyphenylpyruvate <=> 2 CO2 + 2 4-Hydroxyphenylacetate in the cytosol. 4-Hydroxyphenylpyruvate:oxygen oxidoreductase (decarboxylating) (EC 1.2.3.13), encoded by 1591_._6_._peg_._1876.
- NAD + 3,4-Dihydroxyphenylethyleneglycol <=> NADH + H+ + 3,4-Dihydroxymandelaldehyde in the cytosol. 3,4-Dihydroxyphenylethyleneglycol:NAD+ oxidoreductase (EC 1.1.1.1), encoded by 1591_._6_._peg_._389 or 1591_._6_._peg_._785.

Genes: 1591_._6_._peg_._1036, 1591_._6_._peg_._1876, 1591_._6_._peg_._389, 1591_._6_._peg_._785

Subsystem: Tyrosine metabolism